(R)-pantothenate biosynthesis in Marinomonas communis

Class: Cofactor biosynthesis. Proteins placed by automatic annotation (unreviewed entries).

Sub-pathway: (R)-pantoate from 3-methyl-2-oxobutanoate
Step 1 of 2: 3-methyl-2-oxobutanoate hydroxymethyltransferase (EC 2.1.2.11). Genes: panB (C8D85_3079, A0A4V6PXM7)
  (6R)-5,10-methylene-5,6,7,8-tetrahydrofolate + 3-methyl-2-oxobutanoate + H2O = 2-dehydropantoate + (6S)-5,6,7,8-tetrahydrofolate [RHEA:11824]
Step 2 of 2: 2-dehydropantoate 2-reductase (EC 1.1.1.169). Genes: C8D85_0534 (A0A4R6XC13)
  (R)-pantoate + NADP(+) = 2-dehydropantoate + NADPH + H(+) [RHEA:16233]

Sub-pathway: beta-alanine from L-aspartate
Step 1 of 1: aspartate 1-decarboxylase (EC 4.1.1.11). Genes: panD (C8D85_2374, A0A4V3DFY1)
  L-aspartate + H(+) = beta-alanine + CO2 [RHEA:19497]

Sub-pathway: (R)-pantothenate from (R)-pantoate and beta-alanine
Step 1 of 1: pantoate--beta-alanine ligase (AMP-forming) (EC 6.3.2.1). Genes: panC (C8D85_3080, A0A4R6WY44)
  (R)-pantoate + beta-alanine + ATP = (R)-pantothenate + AMP + diphosphate + H(+) [RHEA:10912]
